GDP-alpha-D-mannose biosynthesis in Acinetobacter populi

Class: Nucleotide-sugar biosynthesis. Proteins placed by automatic annotation (unreviewed entries).

Sub-pathway: GDP-alpha-D-mannose from alpha-D-mannose 1-phosphate (GTP route)
Step 1 of 1: mannose-1-phosphate guanylyltransferase (EC 2.7.7.13). Genes: CAP51_12190 (A0A1Z9YWX3)
  alpha-D-mannose 1-phosphate + GTP + H(+) = GDP-alpha-D-mannose + diphosphate [RHEA:15229]
